MapMan bin: Phytohormone action > abscisic acid > perception and signalling > receptor activities > cytoplasm-localized receptor complex
Species: Olea europaea
Database: MapMan bin assignment (PLAZA 5.0)
Identifier: 11.1.2.1.1
Parent bin: Phytohormone action > abscisic acid > perception and signalling > receptor activities
Child terms with annotated genes: Phytohormone action > abscisic acid > perception and signalling > receptor activities > cytoplasm-localized receptor complex > receptor component PYL/RCAR (17); Phytohormone action > abscisic acid > perception and signalling > receptor activities > cytoplasm-localized receptor complex > regulatory phosphatase component (6)

Phytohormone action > abscisic acid > perception and signalling > receptor activities > cytoplasm-localized receptor complex > receptor component PYL/RCAR (17):
Oeu032282.1 Oeu063378.1 Oeu053046.1 Oeu022133.1 Oeu036341.2 Oeu038568.1 Oeu038725.1 Oeu039977.1 Oeu023753.1 Oeu043113.1 Oeu001419.1 Oeu004938.1 Oeu060980.1 Oeu033556.1 Oeu047116.1 Oeu023581.1 Oeu039915.1

Phytohormone action > abscisic acid > perception and signalling > receptor activities > cytoplasm-localized receptor complex > regulatory phosphatase component (6):
- Oeu047088.2
- Oeu010828.1
- Oeu018038.1
- Oeu004001.3
- Oeu058709.1
- Oeu007573.1
